One subsystem of EMBL GEMs Epibacterium ulvae U95, a genome-scale metabolic model of Epibacterium ulvae U95: 6 reactions and 3 genes.
The model file names no subsystems; reactions are grouped by the subsystem or pathway that their identifiers have in BiGG, VMH, KEGG or MetaCyc, so a group may be only a fragment of its pathway.

- 3-Dehydroshikimate -> H2O + 3,4-Dihydroxybenzoate in the cytosol. Dehydroshikimate dehydratase (EC 4.2.1.118), no gene assigned.
- O2 + 3,4-Dihydroxybenzoate -> 2 H+ + Cis,cis-Butadiene-1,2,4-tricarboxylate in the cytosol. Protocatechuate 3 4 dioxygenase (EC 1.13.11.3), no gene assigned.
- H+ + Cis,cis-Butadiene-1,2,4-tricarboxylate -> 4-Carboxymuconolactone in the cytosol. MUCCY kt (EC 5.5.1.2), encoded by WP_090215122.1.
- H+ + 4-Carboxymuconolactone -> CO2 + 5-Oxo-4,5-dihydrofuran-2-acetate in the cytosol. 4CMLCL kt (EC 4.1.1.44), encoded by WP_090217757.1.
- H2O + 5-Oxo-4,5-dihydrofuran-2-acetate -> H+ + 3-Oxoadipate in the cytosol. 3-oxoadipate enol-lactone hydrolase (EC 3.1.1.24), encoded by WP_090215124.1.
- Succinyl-CoA + 3-Oxoadipate -> 3-Oxoadipyl-CoA + Succinate in the cytosol. 3-oxoadipate CoA-transferase (EC 2.8.3.6), no gene assigned.

Genes: WP_090217757.1, WP_090215122.1, WP_090215124.1

Subsystem: Aromatic Compounds Degradation, B Ketoadipate pathway